Acetoin degradation in Thermus filiformis

Class: Ketone degradation. Proteins placed by automatic annotation (unreviewed entries).

Other members. Genes: THFILI_02435 (A0A0D6XD05)
